Path2Models BMID000000140699: Tryptophan metabolism
Organism: Micromonospora sp. (strain L5)
25 reactions and 53 genes.
The model assigns no subsystems; reactions are grouped by the KEGG pathway of their KEGG reaction, so a group may be only a fragment of its pathway. Arrows are two-way because the pipeline did not curate directions.

reaction | equation | compartment | EC | gene rule | PMID
(S)-3-Hydroxybutanoyl-CoA hydro-lyase | H2O + crotonoyl-CoA(4-) <-> (S)-3-hydroxybutanoyl-CoA(4-) | intracellular | 4.2.1.-, 4.2.1.116, 4.2.1.17, 4.2.1.55 | ML5_0233 or ML5_2247 or ML5_4634 or MetaCyc_GHVN_217_MONOMER or MetaCyc_GHVN_240_MONOMER or MetaCyc_GHVN_922_MONOMER or MetaCyc_GHVN_1526_MONOMER or MetaCyc_GHVN_2285_MONOMER or MetaCyc_GHVN_2743_MONOMER or MetaCyc_GHVN_3495_MONOMER or MetaCyc_GHVN_4056_MONOMER or MetaCyc_GHVN_4576_MONOMER or MetaCyc_GHVN_4691_MONOMER | -
(S)-3-Hydroxybutanoyl-CoA:NAD+ oxidoreductase | H(+) + NADH(2-) + acetoacetyl-CoA(4-) <-> (S)-3-hydroxybutanoyl-CoA(4-) + NAD(+) | intracellular | 1.1.1.157, 1.1.1.211, 1.1.1.35 | ML5_2247 or ML5_0212 or ML5_3188 or ML5_3202 or ML5_4639 | -
2-oxoadipate dehydrogenase complex | CoA + 2-oxoadipate(2-) + NAD(+) <-> NADH(2-) + CO(2) + glutaryl-CoA(5-) | intracellular | 1.2.1.52, 1.2.4.2, 1.8.1.4, 2.3.1.61 | ML5_3070 | -
Glutaryl-CoA:(acceptor) 2,3-oxidoreductase (decarboxylating) | CO(2) + crotonoyl-CoA(4-) + a reduced electron-transfer flavoprotein <-> Electron-transferring flavoprotein + glutaryl-CoA(5-) | intracellular | 1.3.8.6, 1.3.99.7 | ML5_0712 | -
2-Amino-3-carboxymuconate semialdehyde carboxy-lyase | 2 H(+) + cis,cis-2-amino-3-(3-oxoprop-1-enyl)but-2-enedioate <-> CO(2) + 2-aminomuconic 6-semialdehyde | intracellular | 4.1.1.45 | ML5_3361 or MetaCyc_GHVN_3407_MONOMER | -
2-Aminomuconate semialdehyde:NAD+ 6-oxidoreductase | H2O + 2-aminomuconic 6-semialdehyde + NAD(+) <-> 2 H(+) + NADH(2-) + 2-Aminomuconate | intracellular | 1.2.1.32 | ML5_3354 or MetaCyc_GHVN_3400_MONOMER | -
2-aminomuconate aminohydrolase | H(+) + H2O + 2-Aminomuconate <-> H(+) + NH4(+) + (3E)-2-oxohex-3-enedioate | intracellular | 3.5.99.5 | ML5_3359 or MetaCyc_GHVN_3405_MONOMER | -
5-Hydroxykynurenamine:oxygen oxidoreductase(deaminating)(flavin-containing) | H2O + 5-hydroxykynurenamine + dioxygen <-> NH4(+) + H2O + hydrogen peroxide + quinoline-4,6-diol | intracellular | 1.4.3.4 | ML5_4821 | -
3-Hydroxykynurenamine:oxygen oxidoreductase(deaminating)(flavin-containing) | dioxygen + 3-Hydroxykynurenamine <-> NH4(+) + hydrogen peroxide + quinoline-4,8-diol | intracellular | 1.4.3.4 | ML5_4821 | -
5-Hydroxytryptamine:oxygen oxidoreductase(deaminating)(flavin-containing) | H(+) + H2O + serotonin + dioxygen <-> H(+) + (5-hydroxyindol-3-yl)acetaldehyde + NH4(+) + hydrogen peroxide | intracellular | 1.4.3.21, 1.4.3.22, 1.4.3.4 | ML5_4821 | -
5-Hydroxyindoleacetaldehyde:NAD+ oxidoreductase | 2 H(+) + NADH(2-) + (5-hydroxyindol-3-yl)acetate <-> (5-hydroxyindol-3-yl)acetaldehyde + H2O + NAD(+) | intracellular | 1.2.1.3 | ML5_1222 or ML5_4375 | -
5-hydroxyindoleacetaldehyde:oxygen oxidoreductase | H(+) + (5-hydroxyindol-3-yl)acetate + hydrogen peroxide <-> (5-hydroxyindol-3-yl)acetaldehyde + H2O + dioxygen | intracellular | 1.2.3.1 | ML5_1222 or ML5_4375 | -
R02670 | 2 H(+) + 2 hydrogen peroxide + 2 superoxide + Cinnavalininate <-> 2 3-hydroxyanthranilate + 4 dioxygen | intracellular | 1.11.1.21, 1.11.1.6 | ML5_2151 or ML5_4699 | -
3-Hydroxyanthranilate:oxygen 3,4-oxidoreductase (decyclizing) | H(+) + cis,cis-2-amino-3-(3-oxoprop-1-enyl)but-2-enedioate <-> 3-hydroxyanthranilate + dioxygen | intracellular | 1.13.11.6 | ML5_3360 or MetaCyc_GHVN_3406_MONOMER | -
3-Hydroxy-L-kynurenine hydrolase | H2O + 3-hydroxy-L-kynurenine zwitterion <-> H(+) + L-alanine zwitterion + 3-hydroxyanthranilate | intracellular | 3.7.1.3 | ML5_3352 or MetaCyc_GHVN_3398_MONOMER | -
Formylkynurenine hydrolase | H(+) + N-formylanthranilate + L-alanine zwitterion <-> N-formyl-L-kynurenine zwitterion + H2O | intracellular | 3.7.1.3 | ML5_3352 | -
L-tryptophan:oxygen 2,3-oxidoreductase (decyclizing) | dioxygen + L-tryptophan zwitterion <-> N-formyl-L-kynurenine zwitterion | intracellular | 1.13.11.11, 1.13.11.52 | ML5_3351 or ML5_4182 or ML5_4271 | -
L-Kynurenine hydrolase | H2O + L-kynurenine zwitterion <-> H(+) + anthranilate + L-alanine zwitterion | intracellular | 3.7.1.3 | ML5_3352 or MetaCyc_GHVN_3398_MONOMER | -
L-Kynurenine,NADPH:oxygen oxidoreductase (3-hydroxylating) | H2O + NADP(+) + 3-hydroxy-L-kynurenine zwitterion <-> H(+) + L-kynurenine zwitterion + dioxygen + NADPH | intracellular | 1.14.13.9 | ML5_3353 or MetaCyc_GHVN_3399_MONOMER | -
Tryptamine:oxygen oxidoreductase(deaminating) | H(+) + H2O + dioxygen + tryptaminium <-> H(+) + NH4(+) + hydrogen peroxide + indole-3-acetaldehyde | intracellular | 1.4.3.21, 1.4.3.22, 1.4.3.4 | ML5_4821 | -
Indole-3-acetaldehyde:NAD+ oxidoreductase | H2O + indole-3-acetaldehyde + NAD(+) <-> 2 H(+) + NADH(2-) + indole-3-acetate | intracellular | 1.2.1.3 | ML5_1222 or ML5_4375 | -
Indole-3-acetamide amidohydrolase | H2O + indole-3-acetamide <-> NH4(+) + indole-3-acetate | intracellular | 3.5.1.4 | ML5_1175 or ML5_3363 or MetaCyc_GHVN_1193_MONOMER or MetaCyc_GHVN_3409_MONOMER or MetaCyc_GHVN_1548_MONOMER | -
3-Indoleacetonitrile aminohydrolase | H(+) + indole-3-acetonitrile + 2 H2O <-> H(+) + NH4(+) + indole-3-acetate | intracellular | 3.5.5.1 | MetaCyc_GHVN_3440_MONOMER or MetaCyc_GHVN_4064_MONOMER or MetaCyc_GHVN_4230_MONOMER or MetaCyc_GHVN_5654_MONOMER | -
Acetyl-CoA:acetyl-CoA C-acetyltransferase | CoA + acetoacetyl-CoA(4-) <-> 2 acetyl-CoA(4-) | intracellular | 2.3.1.16, 2.3.1.9 | ML5_0190 or ML5_1158 or ML5_2246 or ML5_3212 or ML5_4640 | -
R04293 | H2O + quinolinate(2-) <-> cis,cis-2-amino-3-(3-oxoprop-1-enyl)but-2-enedioate | intracellular | - | - | -

Genes: ML5_2247, ML5_0212, ML5_3188, ML5_3202, ML5_4639, ML5_0233, ML5_4634, MetaCyc_GHVN_217_MONOMER, MetaCyc_GHVN_240_MONOMER, MetaCyc_GHVN_922_MONOMER, MetaCyc_GHVN_1526_MONOMER, MetaCyc_GHVN_2285_MONOMER, MetaCyc_GHVN_2743_MONOMER, MetaCyc_GHVN_3495_MONOMER, MetaCyc_GHVN_4056_MONOMER, MetaCyc_GHVN_4576_MONOMER, MetaCyc_GHVN_4691_MONOMER, ML5_0190, ML5_1158, ML5_2246, ML5_3212, ML5_4640, ML5_0712, ML5_2151, ML5_4699, ML5_4821, ML5_3070, ML5_3354, MetaCyc_GHVN_3400_MONOMER, ML5_3361, MetaCyc_GHVN_3407_MONOMER, ML5_3360, MetaCyc_GHVN_3406_MONOMER, ML5_3352, ML5_3353, MetaCyc_GHVN_3399_MONOMER, MetaCyc_GHVN_3398_MONOMER, ML5_3351, ML5_4182, ML5_4271, ML5_1222, ML5_4375, ML5_1175, ML5_3363, MetaCyc_GHVN_1193_MONOMER, MetaCyc_GHVN_3409_MONOMER, MetaCyc_GHVN_1548_MONOMER, ML5_3359, MetaCyc_GHVN_3405_MONOMER, MetaCyc_GHVN_3440_MONOMER, MetaCyc_GHVN_4064_MONOMER, MetaCyc_GHVN_4230_MONOMER, MetaCyc_GHVN_5654_MONOMER